Igfbp4
Organism: Rattus norvegicus (translated from human by orthology)
Identifier: P21744
Protein name: Insulin-like growth factor-binding protein 4

Regulation collected from pathway and interaction resources:
- Pappa activates Igfbp4 [HPRD, Wang; PMID 12241545, 9751498]
- Esr1 activates Igfbp4 [SPIKE; PMID 14605097]
- Signalling regulators without a cited paper, each inhibits Igfbp4: Igfbp5 [Wang]
- Signalling regulators without a cited paper, each activates Igfbp4: Pth [Wang]
- Esr1 induces transcription of Igfbp4 [DoRothEA-A, ENCODE-proximal, HTRIdb, PAZAR, TFe, DoRothEA confidence A; PMID 18414489]
- Jun (Transcription factor Jun) induces transcription of Igfbp4 [ExTRI, NTNU.Curated; PMID 14767471]
- Pgr induces transcription of Igfbp4 [ExTRI, NTNU.Curated; PMID 7679899]
- Sox9 (Transcription factor SOX-9) induces transcription of Igfbp4 [ExTRI, NTNU.Curated; PMID 23660500]
- Sp1 (Transcription factor Sp1) induces transcription of Igfbp4 [DoRothEA-A, ExTRI, HTRI, HTRIdb, TRRUST, DoRothEA confidence A; PMID 10342835]
- Sp3 induces transcription of Igfbp4 [ExTRI, TRRUST, DoRothEA confidence D; PMID 14767471]
- Tbp induces transcription of Igfbp4 [TRRUST, DoRothEA confidence D; PMID 11058964]
- Binding partners, no direction known: Hk3 [HPRD, SPIKE; PMID 11068878, 16189514]